MapMan bin: Coenzyme metabolism > tetrapyrrol biosynthesis > protoporphyrin IX formation > coproporphyrinogen III oxidase activities > oxygen-independent coproporphyrinogen III oxidase (HemN)
Species: Brassica oleracea
Database: MapMan bin assignment (PLAZA 5.0)
Identifier: 7.12.4.2.2
Parent bin: Coenzyme metabolism > tetrapyrrol biosynthesis > protoporphyrin IX formation > coproporphyrinogen III oxidase activities

Genes assigned to this bin (1):
- BolC9t53839H
